Lipoate biosynthesis in Candidatus Nitrosymbiomonas proteolyticus

Genome GCA_017347465.1 (Other_Bacteria); 3 of 3 orthologous groups present.

- LipA, Lipoate synthase (COG0320; EC 2.8.1.8): NPRO_05840 (BBO22989.1, 296 aa)
- LipB, Lipoate-protein ligase B (COG0321; EC 2.3.1.181): NPRO_13320 (BBO23737.1, 245 aa)
- LplA, Lipoate-protein ligase A (COG0095; EC 6.3.1.20): NPRO_16650 (BBO24070.1, 217 aa)
